Organism: Eucalyptus grandis
Source: PlantRegMap
Method: promoter scan with the factor's binding motif, no further support

Genes with the motif in their promoter (1083):
Eucgr.A00075, Eucgr.A00078, Eucgr.A00079, Eucgr.A00096, Eucgr.A00097, Eucgr.A00142, Eucgr.A00197, Eucgr.A00272, Eucgr.A00337, Eucgr.A00338, Eucgr.A00341, Eucgr.A00349, Eucgr.A00350, Eucgr.A00373, Eucgr.A00431, Eucgr.A00446, Eucgr.A00494, Eucgr.A00496, Eucgr.A00535, Eucgr.A00600, Eucgr.A00613, Eucgr.A00733, Eucgr.A00779, Eucgr.A00850, Eucgr.A00867,
Eucgr.A00879, Eucgr.A00881, Eucgr.A00890, Eucgr.A00914, Eucgr.A00980, Eucgr.A01028, Eucgr.A01044, Eucgr.A01083, Eucgr.A01095, Eucgr.A01143, Eucgr.A01147, Eucgr.A01167, Eucgr.A01194, Eucgr.A01210, Eucgr.A01230, Eucgr.A01231, Eucgr.A01265, Eucgr.A01283, Eucgr.A01284, Eucgr.A01316, Eucgr.A01358, Eucgr.A01395, Eucgr.A01400, Eucgr.A01405, Eucgr.A01406,
Eucgr.A01432, Eucgr.A01486, Eucgr.A01503, Eucgr.A01529, Eucgr.A01652, Eucgr.A01709, Eucgr.A01774, Eucgr.A01775, Eucgr.A01783, Eucgr.A01796, Eucgr.A01797, Eucgr.A01846, Eucgr.A01865, Eucgr.A01904, Eucgr.A01960, Eucgr.A02022, Eucgr.A02039, Eucgr.A02072, Eucgr.A02110, Eucgr.A02119, Eucgr.A02130, Eucgr.A02143, Eucgr.A02177, Eucgr.A02188, Eucgr.A02232,
Eucgr.A02296, Eucgr.A02341, Eucgr.A02348, Eucgr.A02402, Eucgr.A02437, Eucgr.A02456, Eucgr.A02481, Eucgr.A02503, Eucgr.A02590, Eucgr.A02627, Eucgr.A02706, Eucgr.A02725, Eucgr.A02733, Eucgr.A02744, Eucgr.A02761, Eucgr.A02797, Eucgr.A02811, Eucgr.A02818, Eucgr.A02825, Eucgr.A02858, Eucgr.A02993, Eucgr.B00050, Eucgr.B00093, Eucgr.B00171, Eucgr.B00176,
Eucgr.B00181, Eucgr.B00226, Eucgr.B00240, Eucgr.B00246, Eucgr.B00270, Eucgr.B00303, Eucgr.B00313, Eucgr.B00314, Eucgr.B00321, Eucgr.B00322, Eucgr.B00358, Eucgr.B00376, Eucgr.B00377, Eucgr.B00447, Eucgr.B00462, Eucgr.B00550, Eucgr.B00581, Eucgr.B00602, Eucgr.B00630, Eucgr.B00636, Eucgr.B00661, Eucgr.B00665, Eucgr.B00734, Eucgr.B00741, Eucgr.B00942,
Eucgr.B00957, Eucgr.B01001, Eucgr.B01002, Eucgr.B01020, Eucgr.B01109, Eucgr.B01147, Eucgr.B01151, Eucgr.B01381, Eucgr.B01390, Eucgr.B01400, Eucgr.B01419, Eucgr.B01734, Eucgr.B01737, Eucgr.B01807, Eucgr.B01910, Eucgr.B01935, Eucgr.B01992, Eucgr.B01999, Eucgr.B02032, Eucgr.B02150, Eucgr.B02173, Eucgr.B02201, Eucgr.B02229, Eucgr.B02245, Eucgr.B02252,
Eucgr.B02259, Eucgr.B02278, Eucgr.B02319, Eucgr.B02320, Eucgr.B02346, Eucgr.B02382, Eucgr.B02395, Eucgr.B02403, Eucgr.B02431, Eucgr.B02440, Eucgr.B02465, Eucgr.B02557, Eucgr.B02560, Eucgr.B02577, Eucgr.B02578, Eucgr.B02608, Eucgr.B02744, Eucgr.B02858, Eucgr.B02867, Eucgr.B02868, Eucgr.B02871, Eucgr.B02879, Eucgr.B02882, Eucgr.B02890, Eucgr.B02902,
Eucgr.B02918, Eucgr.B03054, Eucgr.B03093, Eucgr.B03163, Eucgr.B03232, Eucgr.B03234, Eucgr.B03280, Eucgr.B03302, Eucgr.B03307, Eucgr.B03322, Eucgr.B03370, Eucgr.B03378, Eucgr.B03436, Eucgr.B03466, Eucgr.B03486, Eucgr.B03514, Eucgr.B03534, Eucgr.B03549, Eucgr.B03591, Eucgr.B03678, Eucgr.B03685, Eucgr.B03691, Eucgr.B03705, Eucgr.B03751, Eucgr.B03833,
Eucgr.B03874, Eucgr.B03925, Eucgr.B03974, Eucgr.C00026, Eucgr.C00068, Eucgr.C00119, Eucgr.C00189, Eucgr.C00213, Eucgr.C00220, Eucgr.C00242, Eucgr.C00277, Eucgr.C00357, Eucgr.C00436, Eucgr.C00550, Eucgr.C00583, Eucgr.C00618, Eucgr.C00641, Eucgr.C00642, Eucgr.C00643, Eucgr.C00652, Eucgr.C00662, Eucgr.C00664, Eucgr.C00699, Eucgr.C00731, Eucgr.C00818,
Eucgr.C00829, Eucgr.C00857, Eucgr.C00861, Eucgr.C00886, Eucgr.C01007, Eucgr.C01084, Eucgr.C01107, Eucgr.C01134, Eucgr.C01177, Eucgr.C01277, Eucgr.C01299, Eucgr.C01333, Eucgr.C01424, Eucgr.C01454, Eucgr.C01522, Eucgr.C01587, Eucgr.C01600, Eucgr.C01782, Eucgr.C01806, Eucgr.C01869, Eucgr.C01875, Eucgr.C01995, Eucgr.C02033, Eucgr.C02080, Eucgr.C02185,
Eucgr.C02208, Eucgr.C02213, Eucgr.C02277, Eucgr.C02284, Eucgr.C02457, Eucgr.C02505, Eucgr.C02558, Eucgr.C02643, Eucgr.C02733, Eucgr.C02760, Eucgr.C02765, Eucgr.C02875, Eucgr.C02910, Eucgr.C02912, Eucgr.C03289, Eucgr.C03291, Eucgr.C03388, Eucgr.C03414, Eucgr.C03415, Eucgr.C03422, Eucgr.C03439, Eucgr.C03581, Eucgr.C03664, Eucgr.C03671, Eucgr.C03688,
Eucgr.C03702, Eucgr.C03712, Eucgr.C03715, Eucgr.C03779, Eucgr.C03812, Eucgr.C03997, Eucgr.C04048, Eucgr.C04076, Eucgr.C04088, Eucgr.C04109, Eucgr.C04139, Eucgr.C04147, Eucgr.C04266, Eucgr.C04403, Eucgr.D00037, Eucgr.D00129, Eucgr.D00245, Eucgr.D00289, Eucgr.D00328, Eucgr.D00409, Eucgr.D00412, Eucgr.D00416, Eucgr.D00426, Eucgr.D00428, Eucgr.D00451,
Eucgr.D00552, Eucgr.D00632, Eucgr.D00680, Eucgr.D00685, Eucgr.D00713, Eucgr.D00716, Eucgr.D00755, Eucgr.D00772, Eucgr.D00859, Eucgr.D00865, Eucgr.D00886, Eucgr.D00887, Eucgr.D00901, Eucgr.D00903, Eucgr.D01074, Eucgr.D01076, Eucgr.D01092, Eucgr.D01223, Eucgr.D01316, Eucgr.D01338, Eucgr.D01354, Eucgr.D01355, Eucgr.D01378, Eucgr.D01381, Eucgr.D01431,
Eucgr.D01443, Eucgr.D01461, Eucgr.D01492, Eucgr.D01493, Eucgr.D01495, Eucgr.D01639, Eucgr.D01660, Eucgr.D01699, Eucgr.D01709, Eucgr.D01857, Eucgr.D01925, Eucgr.D01927, Eucgr.D01944, Eucgr.D01945, Eucgr.D01973, Eucgr.D02034, Eucgr.D02094, Eucgr.D02119, Eucgr.D02136, Eucgr.D02167, Eucgr.D02211, Eucgr.D02214, Eucgr.D02315, Eucgr.D02334, Eucgr.D02348,
Eucgr.D02364, Eucgr.D02502, Eucgr.D02509, Eucgr.D02536, Eucgr.D02562, Eucgr.D02582, Eucgr.D02593, Eucgr.D02606, Eucgr.D02651, Eucgr.E00084, Eucgr.E00109, Eucgr.E00193, Eucgr.E00228, Eucgr.E00271, Eucgr.E00287, Eucgr.E00290, Eucgr.E00303, Eucgr.E00368, Eucgr.E00433, Eucgr.E00516, Eucgr.E00577, Eucgr.E00679, Eucgr.E00747, Eucgr.E00806, Eucgr.E00982,
Eucgr.E01029, Eucgr.E01051, Eucgr.E01201, Eucgr.E01212, Eucgr.E01218, Eucgr.E01247, Eucgr.E01366, Eucgr.E01417, Eucgr.E01478, Eucgr.E01574, Eucgr.E01575, Eucgr.E01594, Eucgr.E01607, Eucgr.E01675, Eucgr.E01702, Eucgr.E01720, Eucgr.E01755, Eucgr.E01765, Eucgr.E02103, Eucgr.E02128, Eucgr.E02169, Eucgr.E02194, Eucgr.E02199, Eucgr.E02234, Eucgr.E02247,
Eucgr.E02321, Eucgr.E02381, Eucgr.E02420, Eucgr.E02434, Eucgr.E02483, Eucgr.E02491, Eucgr.E02507, Eucgr.E02587, Eucgr.E02604, Eucgr.E02613, Eucgr.E02628, Eucgr.E02682, Eucgr.E02759, Eucgr.E02860, Eucgr.E02880, Eucgr.E02882, Eucgr.E02887, Eucgr.E02926, Eucgr.E02931, Eucgr.E02950, Eucgr.E03114, Eucgr.E03392, Eucgr.E03405, Eucgr.E03807, Eucgr.E03831,
Eucgr.E03863, Eucgr.E03921, Eucgr.E03966, Eucgr.E04012, Eucgr.E04020, Eucgr.E04057, Eucgr.E04176, Eucgr.E04182, Eucgr.E04183, Eucgr.E04237, Eucgr.E04240, Eucgr.E04249, Eucgr.E04307, Eucgr.E04311, Eucgr.E04346, Eucgr.F00029, Eucgr.F00039, Eucgr.F00044, Eucgr.F00081, Eucgr.F00092, Eucgr.F00102, Eucgr.F00117, Eucgr.F00119, Eucgr.F00184, Eucgr.F00193,
Eucgr.F00200, Eucgr.F00205, Eucgr.F00295, Eucgr.F00352, Eucgr.F00359, Eucgr.F00404, Eucgr.F00422, Eucgr.F00456, Eucgr.F00458, Eucgr.F00497, Eucgr.F00585, Eucgr.F00601, Eucgr.F00613, Eucgr.F00635, Eucgr.F00702, Eucgr.F00707, Eucgr.F00740, Eucgr.F00869, Eucgr.F00996, Eucgr.F01048, Eucgr.F01063, Eucgr.F01070, Eucgr.F01093, Eucgr.F01108, Eucgr.F01118,
Eucgr.F01154, Eucgr.F01183, Eucgr.F01230, Eucgr.F01244, Eucgr.F01286, Eucgr.F01368, Eucgr.F01409, Eucgr.F01502, Eucgr.F01505, Eucgr.F01506, Eucgr.F01507, Eucgr.F01563, Eucgr.F01612, Eucgr.F01726, Eucgr.F01770, Eucgr.F01777, Eucgr.F01792, Eucgr.F01798, Eucgr.F01803, Eucgr.F01818, Eucgr.F01853, Eucgr.F01854, Eucgr.F01857, Eucgr.F01870, Eucgr.F01893,
Eucgr.F01915, Eucgr.F01920, Eucgr.F01950, Eucgr.F01977, Eucgr.F02074, Eucgr.F02079, Eucgr.F02129, Eucgr.F02148, Eucgr.F02161, Eucgr.F02182, Eucgr.F02232, Eucgr.F02242, Eucgr.F02258, Eucgr.F02263, Eucgr.F02306, Eucgr.F02341, Eucgr.F02347, Eucgr.F02349, Eucgr.F02381, Eucgr.F02399, Eucgr.F02431, Eucgr.F02479, Eucgr.F02480, Eucgr.F02528, Eucgr.F02538,
Eucgr.F02551, Eucgr.F02572, Eucgr.F02584, Eucgr.F02614, Eucgr.F02653, Eucgr.F02706, Eucgr.F02743, Eucgr.F02792, Eucgr.F02812, Eucgr.F02835, Eucgr.F02913, Eucgr.F02978, Eucgr.F02983, Eucgr.F03022, Eucgr.F03038, Eucgr.F03039, Eucgr.F03052, Eucgr.F03069, Eucgr.F03122, Eucgr.F03137, Eucgr.F03161, Eucgr.F03185, Eucgr.F03186, Eucgr.F03216, Eucgr.F03223,
Eucgr.F03231, Eucgr.F03295, Eucgr.F03317, Eucgr.F03341, Eucgr.F03392, Eucgr.F03424, Eucgr.F03482, Eucgr.F03541, Eucgr.F03542, Eucgr.F03544, Eucgr.F03551, Eucgr.F03621, Eucgr.F03692, Eucgr.F03753, Eucgr.F03784, Eucgr.F03791, Eucgr.F03840, Eucgr.F03845, Eucgr.F03880, Eucgr.F03944, Eucgr.F03985, Eucgr.F03986, Eucgr.F04027, Eucgr.F04028, Eucgr.F04115,
Eucgr.F04120, Eucgr.F04130, Eucgr.F04163, Eucgr.F04221, Eucgr.F04265, Eucgr.F04303, Eucgr.F04313, Eucgr.F04329, Eucgr.F04341, Eucgr.F04345, Eucgr.F04377, Eucgr.F04386, Eucgr.F04428, Eucgr.G00008, Eucgr.G00060, Eucgr.G00079, Eucgr.G00081, Eucgr.G00171, Eucgr.G00179, Eucgr.G00184, Eucgr.G00188, Eucgr.G00244, Eucgr.G00245, Eucgr.G00353, Eucgr.G00373,
Eucgr.G00491, Eucgr.G00517, Eucgr.G00558, Eucgr.G00622, Eucgr.G00636, Eucgr.G00639, Eucgr.G00640, Eucgr.G00647, Eucgr.G00656, Eucgr.G00766, Eucgr.G00770, Eucgr.G00771, Eucgr.G00890, Eucgr.G00953, Eucgr.G00959, Eucgr.G00989, Eucgr.G01100, Eucgr.G01101, Eucgr.G01108, Eucgr.G01186, Eucgr.G01269, Eucgr.G01271, Eucgr.G01415, Eucgr.G01420, Eucgr.G01428,
Eucgr.G01434, Eucgr.G01442, Eucgr.G01464, Eucgr.G01517, Eucgr.G01616, Eucgr.G01660, Eucgr.G01677, Eucgr.G01683, Eucgr.G01719, Eucgr.G01785, Eucgr.G01830, Eucgr.G01834, Eucgr.G01861, Eucgr.G01884, Eucgr.G01906, Eucgr.G01920, Eucgr.G01957, Eucgr.G02043, Eucgr.G02115, Eucgr.G02157, Eucgr.G02179, Eucgr.G02257, Eucgr.G02291, Eucgr.G02303, Eucgr.G02306,
Eucgr.G02413, Eucgr.G02444, Eucgr.G02459, Eucgr.G02468, Eucgr.G02488, Eucgr.G02521, Eucgr.G02532, Eucgr.G02702, Eucgr.G02725, Eucgr.G02747, Eucgr.G02771, Eucgr.G02829, Eucgr.G02848, Eucgr.G02861, Eucgr.G02878, Eucgr.G02885, Eucgr.G02907, Eucgr.G02948, Eucgr.G02969, Eucgr.G03009, Eucgr.G03032, Eucgr.G03037, Eucgr.G03063, Eucgr.G03124, Eucgr.G03132,
Eucgr.G03148, Eucgr.G03218, Eucgr.G03278, Eucgr.G03349, Eucgr.G03364, Eucgr.G03374, Eucgr.H00031, Eucgr.H00041, Eucgr.H00075, Eucgr.H00085, Eucgr.H00086, Eucgr.H00092, Eucgr.H00174, Eucgr.H00240, Eucgr.H00257, Eucgr.H00337, Eucgr.H00427, Eucgr.H00431, Eucgr.H00467, Eucgr.H00470, Eucgr.H00473, Eucgr.H00477, Eucgr.H00497, Eucgr.H00537, Eucgr.H00554,
Eucgr.H00562, Eucgr.H00617, Eucgr.H00618, Eucgr.H00672, Eucgr.H00747, Eucgr.H00759, Eucgr.H00766, Eucgr.H00817, Eucgr.H00876, Eucgr.H01011, Eucgr.H01086, Eucgr.H01117, Eucgr.H01153, Eucgr.H01166, Eucgr.H01194, Eucgr.H01201, Eucgr.H01335, Eucgr.H01385, Eucgr.H01427, Eucgr.H01456, Eucgr.H01469, Eucgr.H01604, Eucgr.H01610, Eucgr.H01659, Eucgr.H01687,
Eucgr.H01724, Eucgr.H01798, Eucgr.H01867, Eucgr.H01883, Eucgr.H02008, Eucgr.H02020, Eucgr.H02167, Eucgr.H02278, Eucgr.H02297, Eucgr.H02320, Eucgr.H02386, Eucgr.H02392, Eucgr.H02486, Eucgr.H02494, Eucgr.H02498, Eucgr.H02505, Eucgr.H02514, Eucgr.H02520, Eucgr.H02604, Eucgr.H02704, Eucgr.H02811, Eucgr.H02826, Eucgr.H02828, Eucgr.H02832, Eucgr.H02878,
Eucgr.H02913, Eucgr.H03170, Eucgr.H03224, Eucgr.H03259, Eucgr.H03269, Eucgr.H03284, Eucgr.H03290, Eucgr.H03362, Eucgr.H03375, Eucgr.H03454, Eucgr.H03461, Eucgr.H03571, Eucgr.H03711, Eucgr.H03718, Eucgr.H03767, Eucgr.H03910, Eucgr.H03915, Eucgr.H03958, Eucgr.H03964, Eucgr.H04086, Eucgr.H04087, Eucgr.H04120, Eucgr.H04126, Eucgr.H04131, Eucgr.H04208,
Eucgr.H04209, Eucgr.H04226, Eucgr.H04389, Eucgr.H04443, Eucgr.H04489, Eucgr.H04588, Eucgr.H04600, Eucgr.H04622, Eucgr.H04640, Eucgr.H04679, Eucgr.H04690, Eucgr.H04831, Eucgr.H05052, Eucgr.I00055, Eucgr.I00057, Eucgr.I00059, Eucgr.I00068, Eucgr.I00151, Eucgr.I00162, Eucgr.I00172, Eucgr.I00218, Eucgr.I00260, Eucgr.I00270, Eucgr.I00360, Eucgr.I00373,
Eucgr.I00379, Eucgr.I00533, Eucgr.I00604, Eucgr.I00709, Eucgr.I00728, Eucgr.I00740, Eucgr.I00780, Eucgr.I00821, Eucgr.I00917, Eucgr.I00918, Eucgr.I01024, Eucgr.I01042, Eucgr.I01053, Eucgr.I01105, Eucgr.I01117, Eucgr.I01131, Eucgr.I01132, Eucgr.I01153, Eucgr.I01160, Eucgr.I01172, Eucgr.I01265, Eucgr.I01267, Eucgr.I01274, Eucgr.I01408, Eucgr.I01418,
Eucgr.I01440, Eucgr.I01441, Eucgr.I01443, Eucgr.I01496, Eucgr.I01525, Eucgr.I01537, Eucgr.I01599, Eucgr.I01619, Eucgr.I01620, Eucgr.I01659, Eucgr.I01670, Eucgr.I01725, Eucgr.I01738, Eucgr.I01764, Eucgr.I01787, Eucgr.I01868, Eucgr.I01916, Eucgr.I01927, Eucgr.I01963, Eucgr.I02004, Eucgr.I02094, Eucgr.I02095, Eucgr.I02136, Eucgr.I02232, Eucgr.I02278,
Eucgr.I02282, Eucgr.I02336, Eucgr.I02380, Eucgr.I02392, Eucgr.I02395, Eucgr.I02420, Eucgr.I02441, Eucgr.I02446, Eucgr.I02448, Eucgr.I02449, Eucgr.I02450, Eucgr.I02606, Eucgr.I02630, Eucgr.I02677, Eucgr.I02693, Eucgr.I02732, Eucgr.I02739, Eucgr.I02764, Eucgr.I02771, Eucgr.I02808, Eucgr.J00056, Eucgr.J00085, Eucgr.J00127, Eucgr.J00155, Eucgr.J00159,
Eucgr.J00195, Eucgr.J00259, Eucgr.J00359, Eucgr.J00394, Eucgr.J00418, Eucgr.J00482, Eucgr.J00531, Eucgr.J00577, Eucgr.J00594, Eucgr.J00662, Eucgr.J00690, Eucgr.J00725, Eucgr.J00805, Eucgr.J00814, Eucgr.J00880, Eucgr.J00881, Eucgr.J00895, Eucgr.J00935, Eucgr.J00949, Eucgr.J01036, Eucgr.J01045, Eucgr.J01063, Eucgr.J01095, Eucgr.J01191, Eucgr.J01223,
Eucgr.J01225, Eucgr.J01234, Eucgr.J01238, Eucgr.J01282, Eucgr.J01289, Eucgr.J01349, Eucgr.J01364, Eucgr.J01372, Eucgr.J01378, Eucgr.J01438, Eucgr.J01453, Eucgr.J01463, Eucgr.J01504, Eucgr.J01506, Eucgr.J01573, Eucgr.J01586, Eucgr.J01624, Eucgr.J01722, Eucgr.J01746, Eucgr.J01751, Eucgr.J01767, Eucgr.J01806, Eucgr.J01809, Eucgr.J01843, Eucgr.J01862,
Eucgr.J01924, Eucgr.J02038, Eucgr.J02137, Eucgr.J02168, Eucgr.J02180, Eucgr.J02225, Eucgr.J02256, Eucgr.J02259, Eucgr.J02317, Eucgr.J02384, Eucgr.J02524, Eucgr.J02570, Eucgr.J02614, Eucgr.J02834, Eucgr.J02958, Eucgr.J02978, Eucgr.J02981, Eucgr.J03011, Eucgr.J03016, Eucgr.J03048, Eucgr.J03055, Eucgr.J03094, Eucgr.J03130, Eucgr.K00109, Eucgr.K00163,
Eucgr.K00238, Eucgr.K00264, Eucgr.K00328, Eucgr.K00383, Eucgr.K00393, Eucgr.K00399, Eucgr.K00407, Eucgr.K00411, Eucgr.K00479, Eucgr.K00482, Eucgr.K00530, Eucgr.K00540, Eucgr.K00622, Eucgr.K00760, Eucgr.K00797, Eucgr.K00871, Eucgr.K00947, Eucgr.K00960, Eucgr.K00966, Eucgr.K01100, Eucgr.K01115, Eucgr.K01281, Eucgr.K01338, Eucgr.K01342, Eucgr.K01362,
Eucgr.K01511, Eucgr.K01610, Eucgr.K01645, Eucgr.K01683, Eucgr.K01765, Eucgr.K01821, Eucgr.K01847, Eucgr.K01849, Eucgr.K01911, Eucgr.K01938, Eucgr.K01947, Eucgr.K01958, Eucgr.K01975, Eucgr.K02061, Eucgr.K02071, Eucgr.K02121, Eucgr.K02228, Eucgr.K02229, Eucgr.K02288, Eucgr.K02438, Eucgr.K02481, Eucgr.K02503, Eucgr.K02537, Eucgr.K02544, Eucgr.K02566,
Eucgr.K02567, Eucgr.K02580, Eucgr.K02605, Eucgr.K02634, Eucgr.K02679, Eucgr.K02709, Eucgr.K02734, Eucgr.K02770, Eucgr.K02874, Eucgr.K02895, Eucgr.K02900, Eucgr.K02912, Eucgr.K02929, Eucgr.K02946, Eucgr.K02988, Eucgr.K03017, Eucgr.K03062, Eucgr.K03077, Eucgr.K03131, Eucgr.K03154, Eucgr.K03169, Eucgr.K03172, Eucgr.K03173, Eucgr.K03176, Eucgr.K03195,
Eucgr.K03200, Eucgr.K03211, Eucgr.K03216, Eucgr.K03238, Eucgr.K03246, Eucgr.K03363, Eucgr.K03384, Eucgr.K03471, Eucgr.K03547, Eucgr.K03602, Eucgr.L00170, Eucgr.L00263, Eucgr.L00328, Eucgr.L00330, Eucgr.L00332, Eucgr.L00418, Eucgr.L00488, Eucgr.L00599, Eucgr.L00643, Eucgr.L00781, Eucgr.L00790, Eucgr.L00875, Eucgr.L00937, Eucgr.L00938, Eucgr.L00968,
Eucgr.L00973, Eucgr.L01045, Eucgr.L01104, Eucgr.L01312, Eucgr.L01377, Eucgr.L01465, Eucgr.L01608, Eucgr.L01678, Eucgr.L01723, Eucgr.L01735, Eucgr.L01909, Eucgr.L01916, Eucgr.L01982, Eucgr.L02004, Eucgr.L02133, Eucgr.L02198, Eucgr.L02203, Eucgr.L02245, Eucgr.L02296, Eucgr.L02298, Eucgr.L02340, Eucgr.L02910, Eucgr.L02917, Eucgr.L02948, Eucgr.L02996,
Eucgr.L03088, Eucgr.L03099, Eucgr.L03148, Eucgr.L03199, Eucgr.L03253, Eucgr.L03342, Eucgr.L03604, Eucgr.L03769

Regulon: Eucgr.B03392 targets
